Organism: Fuerstiella marisgermanici. Proteins placed by automatic annotation (unreviewed entries).

Sub-pathway: L-methionine from S-methyl-5-thio-alpha-D-ribose 1-phosphate
Step 1 of 6: S-methyl-5-thioribose-1-phosphate isomerase (EC 5.3.1.23). Genes: mtnA (Fuma_06376, A0A1P8WRM2)
  5-(methylsulfanyl)-alpha-D-ribose 1-phosphate = 5-(methylsulfanyl)-D-ribulose 1-phosphate [RHEA:19989]

Pathway: L-methionine biosynthesis via salvage pathway (amino-acid biosynthesis) in Fuerstiella marisgermanici.
